D-alanine biosynthesis in Muricoccus nepalensis

Class: Amino-acid biosynthesis. Proteins placed by automatic annotation (unreviewed entries).

Sub-pathway: D-alanine from L-alanine
Step 1 of 1: alanine racemase (EC 5.1.1.1). Genes: alr (EAH89_03960, A0A502GFW7)
  L-alanine = D-alanine [RHEA:20249]
